Organism: Rhizorhabdus histidinilytica. Proteins placed by automatic annotation (unreviewed entries).

Sub-pathway: IMP from 5-formamido-1-(5-phospho-D-ribosyl)imidazole-4-carboxamide
Step 1 of 1: IMP cyclohydrolase (EC 3.5.4.10); phosphoribosylaminoimidazolecarboxamide formyltransferase (EC 2.1.2.3). Genes: purH (SAMN06295920_101757, A0A1T5A9V0)
  IMP + H2O = 5-formamido-1-(5-phospho-D-ribosyl)imidazole-4-carboxamide [RHEA:18445]
  (6R)-10-formyltetrahydrofolate + 5-amino-1-(5-phospho-beta-D-ribosyl)imidazole-4-carboxamide = 5-formamido-1-(5-phospho-D-ribosyl)imidazole-4-carboxamide + (6S)-5,6,7,8-tetrahydrofolate [RHEA:22192]

Sub-pathway: N(1)-(5-phospho-D-ribosyl)glycinamide from 5-phospho-alpha-D-ribose 1-diphosphate
Step 1 of 2: amidophosphoribosyltransferase (EC 2.4.2.14). Genes: purF (SAMN06295920_108165, A0A1T5F5K2)
  5-phospho-beta-D-ribosylamine + L-glutamate + diphosphate = 5-phospho-alpha-D-ribose 1-diphosphate + L-glutamine + H2O [RHEA:14905]
Step 2 of 2: phosphoribosylamine--glycine ligase (EC 6.3.4.13). Genes: purD (SAMN06295920_10594, A0A1T5DCK2)
  5-phospho-beta-D-ribosylamine + glycine + ATP = N(1)-(5-phospho-beta-D-ribosyl)glycinamide + ADP + phosphate + H(+) [RHEA:17453]

Sub-pathway: N(2)-formyl-N(1)-(5-phospho-D-ribosyl)glycinamide from N(1)-(5-phospho-D-ribosyl)glycinamide (10-formyl THF route)
Step 1 of 1: phosphoribosylglycinamide formyltransferase 1 (EC 2.1.2.2). Genes: purN (SAMN06295920_101330, A0A1T4ZXH5)
  N(1)-(5-phospho-beta-D-ribosyl)glycinamide + (6R)-10-formyltetrahydrofolate = N(2)-formyl-N(1)-(5-phospho-beta-D-ribosyl)glycinamide + (6S)-5,6,7,8-tetrahydrofolate + H(+) [RHEA:15053]

Sub-pathway: N(2)-formyl-N(1)-(5-phospho-D-ribosyl)glycinamide from N(1)-(5-phospho-D-ribosyl)glycinamide (formate route)
Step 1 of 1: phosphoribosylglycinamide formyltransferase 2 (EC 6.3.1.21). Genes: purT (SAMN06295920_104305, A0A1T5CTP7)
  N(1)-(5-phospho-beta-D-ribosyl)glycinamide + formate + ATP = N(2)-formyl-N(1)-(5-phospho-beta-D-ribosyl)glycinamide + ADP + phosphate + H(+) [RHEA:24829]

Sub-pathway: 5-amino-1-(5-phospho-D-ribosyl)imidazole from N(2)-formyl-N(1)-(5-phospho-D-ribosyl)glycinamide
Step 1 of 2: phosphoribosylformylglycinamidine synthase (EC 6.3.5.3). Genes: purL (SAMN06295920_102431, A0A1T5B269), purS (SAMN06295920_10819, A0A1T5F0U9)
  N(2)-formyl-N(1)-(5-phospho-beta-D-ribosyl)glycinamide + L-glutamine + ATP + H2O = 2-formamido-N(1)-(5-O-phospho-beta-D-ribosyl)acetamidine + L-glutamate + ADP + phosphate + H(+) [RHEA:17129]
Step 1 of 2: phosphoribosylformylglycinamidine synthase (EC 6.3.5.3); glutaminase (EC 3.5.1.2). Genes: purQ (SAMN06295920_10820, A0A1T5F0X8)
  N(2)-formyl-N(1)-(5-phospho-beta-D-ribosyl)glycinamide + L-glutamine + ATP + H2O = 2-formamido-N(1)-(5-O-phospho-beta-D-ribosyl)acetamidine + L-glutamate + ADP + phosphate + H(+) [RHEA:17129]
  L-glutamine + H2O = L-glutamate + NH4(+) [RHEA:15889]
Step 2 of 2: phosphoribosylformylglycinamidine cyclo-ligase (EC 6.3.3.1). Genes: purM (SAMN06295920_101331, A0A1T4ZX15)
  2-formamido-N(1)-(5-O-phospho-beta-D-ribosyl)acetamidine + ATP = 5-amino-1-(5-phospho-beta-D-ribosyl)imidazole + ADP + phosphate + H(+) [RHEA:23032]

Sub-pathway: 5-amino-1-(5-phospho-D-ribosyl)imidazole-4-carboxylate from 5-amino-1-(5-phospho-D-ribosyl)imidazole (N5-CAIR route)
Step 1 of 2: 5-(carboxyamino)imidazole ribonucleotide synthase (EC 6.3.4.18). Genes: purK (SAMN06295920_105112, A0A1T5DE87)
  5-amino-1-(5-phospho-beta-D-ribosyl)imidazole + hydrogencarbonate + ATP = 5-carboxyamino-1-(5-phospho-D-ribosyl)imidazole + ADP + phosphate + 2 H(+) [RHEA:19317]
Step 2 of 2: 5-(carboxyamino)imidazole ribonucleotide mutase (EC 5.4.99.18). Genes: purE (SAMN06295920_105111, A0A1T5DE67)
  5-carboxyamino-1-(5-phospho-D-ribosyl)imidazole + H(+) = 5-amino-1-(5-phospho-D-ribosyl)imidazole-4-carboxylate [RHEA:13193]

Sub-pathway: 5-amino-1-(5-phospho-D-ribosyl)imidazole-4-carboxamide from 5-amino-1-(5-phospho-D-ribosyl)imidazole-4-carboxylate
Step 1 of 2: phosphoribosylaminoimidazolesuccinocarboxamide synthase (EC 6.3.2.6). Genes: purC (SAMN06295920_101403, A0A1T4ZZS7)
  5-amino-1-(5-phospho-D-ribosyl)imidazole-4-carboxylate + L-aspartate + ATP = (2S)-2-[5-amino-1-(5-phospho-beta-D-ribosyl)imidazole-4-carboxamido]succinate + ADP + phosphate + 2 H(+) [RHEA:22628]
Step 2 of 2: adenylosuccinate lyase (EC 4.3.2.2). Genes: SAMN06295920_104243 (A0A1T5CRQ9)
  N(6)-(1,2-dicarboxyethyl)-AMP = fumarate + AMP [RHEA:16853]
  (2S)-2-[5-amino-1-(5-phospho-beta-D-ribosyl)imidazole-4-carboxamido]succinate = 5-amino-1-(5-phospho-beta-D-ribosyl)imidazole-4-carboxamide + fumarate [RHEA:23920]

Sub-pathway: formate from 10-formyl-5,6,7,8-tetrahydrofolate
Step 1 of 1: formyltetrahydrofolate deformylase (EC 3.5.1.10). Genes: purU (SAMN06295920_10324, A0A1T5BHF0), purU (SAMN06295920_103254, A0A1T5BSV4)
  (6R)-10-formyltetrahydrofolate + H2O = (6S)-5,6,7,8-tetrahydrofolate + formate + H(+) [RHEA:19833]

Pathway: IMP biosynthesis via de novo pathway (purine metabolism) in Rhizorhabdus histidinilytica.
